Organism: Escherichia coli Nissle 1917
Source: ECOL316435-WGSCyc 22.0 (computationally predicted pathway/genome database)

Steps:
1. adenine + α-D-ribose-1-phosphate <=> adenosine + phosphate (EC 2.4.2.1)
   enzyme: Xanthosine phosphorylase, encoded by GNBM-394
   enzyme: Purine nucleoside phosphorylase, encoded by GNBM-3171
2. H2O + adenosine => ammonia + inosine (EC 3.5.4.4)
   enzyme: Adenosine deaminase, encoded by GNBM-653
   enzyme: tRNA-specific adenosine-34 deaminase, encoded by GNBM-531
3. inosine + ATP => H+ + IMP + ADP (EC 2.7.1.73)
   enzyme: Inosine-guanosine kinase, encoded by GNBM-1597

Genes (5): GNBM-394, GNBM-3171, GNBM-653, GNBM-531, GNBM-1597

This is the pathway adenine and adenosine salvage V

Identifier: PWY-6611
Synonyms: adenosine nucleosides salvage V
Pathway class: Adenine and Adenosine Salvage
Linked pathways: IMP -> superpathway of guanosine nucleotides de novo biosynthesis II -> superpathway of adenosine nucleotides de novo biosynthesis II
Evidence: computational
